Organism: Aspergillus ochraceoroseus. Proteins placed by automatic annotation (unreviewed entries).

Sub-pathway: phosphatidylethanolamine from CDP-diacylglycerol
Step 1 of 2: CDP-diacylglycerol--serine O-phosphatidyltransferase (EC 2.7.8.8). Genes: AOCH_001204 (A0A0F8UVV4)
  a CDP-1,2-diacyl-sn-glycerol + L-serine = a 1,2-diacyl-sn-glycero-3-phospho-L-serine + CMP + H(+) [RHEA:16913]
Step 2 of 2: phosphatidylserine decarboxylase (EC 4.1.1.65). Genes: PSD2 (AOCH_003364, A0A0F8V890), PSD1 (AOCH_007102, A0A0F8X9K6)
  a 1,2-diacyl-sn-glycero-3-phospho-L-serine + H(+) = a 1,2-diacyl-sn-glycero-3-phosphoethanolamine + CO2 [RHEA:20828]

Not placed at a step:
Other members. Genes: AOCH_001545 (A0A0F8VMC8)

Pathway: phosphatidylethanolamine biosynthesis (phospholipid metabolism) in Aspergillus ochraceoroseus.
